Glycogen biosynthesis in Sphingomonas jinjuensis

Class: Glycan biosynthesis. Proteins placed by automatic annotation (unreviewed entries).

Member: glucose-1-phosphate adenylyltransferase (EC 2.7.7.27). Genes: glgC (GGQ80_001353, A0A840FA08)
  alpha-D-glucose 1-phosphate + ATP + H(+) = ADP-alpha-D-glucose + diphosphate [RHEA:12120]
Member: starch synthase (EC 2.4.1.21). Genes: glgA (GGQ80_001352, A0A840F6B4)
  [(1->4)-alpha-D-glucosyl](n) + ADP-alpha-D-glucose = [(1->4)-alpha-D-glucosyl](n+1) + ADP + H(+) [RHEA:18189]
Other members. Genes: glgB (GGQ80_001354, A0A840FA00)
